Gluconeogenesis in Pseudarthrobacter equi

Class: Carbohydrate biosynthesis. Proteins placed by automatic annotation (unreviewed entries).

Member: phosphoenolpyruvate carboxykinase (GTP) (EC 4.1.1.32). Genes: pckG (SAMN04489743_1069, A0A1H1VQ24)
  oxaloacetate + GTP = phosphoenolpyruvate + GDP + CO2 [RHEA:10388]
Member: fructose-bisphosphatase (EC 3.1.3.11). Genes: SAMN04489743_1572 (A0A1H1X903)
  beta-D-fructose 1,6-bisphosphate + H2O = beta-D-fructose 6-phosphate + phosphate [RHEA:11064]
Member: pyruvate, water dikinase (EC 2.7.9.2). Genes: SAMN04489743_0406 (A0A1H1TGQ1), SAMN04489743_2486 (A0A1H1ZJR6)
  pyruvate + ATP + H2O = phosphoenolpyruvate + AMP + phosphate + 2 H(+) [RHEA:11364]
Member: triose-phosphate isomerase (EC 5.3.1.1). Genes: tpiA (SAMN04489743_2237, A0A1H1Z0M4)
  D-glyceraldehyde 3-phosphate = dihydroxyacetone phosphate [RHEA:18585]
